RNA biosynthesis > organelle machinery > RNA polymerase activities > plastid-encoded RNA polymerase (PEP) complex > PEP assembly/activity regulation > regulatory factor (PRIN2)
Cucumis sativus, MapMan bin assignment (MapMan store resource 536)

Identifier: 15.6.1.2.4.1
Parent bin: RNA biosynthesis > organelle machinery > RNA polymerase activities > plastid-encoded RNA polymerase (PEP) complex > PEP assembly/activity regulation

Genes assigned to this bin (2):
- csav3_5g031870
- csav3_5g031830
